Organism: Moheibacter lacus. Proteins placed by automatic annotation (unreviewed entries).

Sub-pathway: iminoaspartate from L-aspartate (oxidase route)
Step 1 of 1: L-aspartate oxidase (EC 1.4.3.16). Genes: nadB (HU137_02825, A0A838ZG59)
  L-aspartate + O2 = iminosuccinate + H2O2 [RHEA:25876]

Sub-pathway: nicotinate D-ribonucleotide from nicotinate
Step 1 of 1: nicotinate phosphoribosyltransferase (EC 6.3.4.21). Genes: pncB (HU137_12120, A0A838ZU90)
  5-phospho-alpha-D-ribose 1-diphosphate + nicotinate + ATP + H2O = nicotinate beta-D-ribonucleotide + ADP + phosphate + diphosphate [RHEA:36163]

Sub-pathway: quinolinate from iminoaspartate
Step 1 of 1: quinolinate synthase (EC 2.5.1.72). Genes: nadA (HU137_04875, A0A838ZHF0)
  iminosuccinate + dihydroxyacetone phosphate = quinolinate + phosphate + 2 H2O + H(+) [RHEA:25888]

Sub-pathway: nicotinate D-ribonucleotide from quinolinate
Step 1 of 1: nicotinate-nucleotide diphosphorylase (carboxylating) (EC 2.4.2.19). Genes: nadC (HU137_06370, A0A838ZNS9)
  nicotinate beta-D-ribonucleotide + CO2 + diphosphate = quinolinate + 5-phospho-alpha-D-ribose 1-diphosphate + 2 H(+) [RHEA:12733]

Sub-pathway: deamido-NAD(+) from nicotinate D-ribonucleotide
Step 1 of 1: nicotinate-nucleotide adenylyltransferase (EC 2.7.7.18). Genes: nadD (HU137_05285, A0A838ZRQ1)
  nicotinate beta-D-ribonucleotide + ATP + H(+) = deamido-NAD(+) + diphosphate [RHEA:22860]

Sub-pathway: NAD(+) from deamido-NAD(+) (ammonia route)
Step 1 of 1: NAD(+) synthase (EC 6.3.1.5). Genes: nadE (HU137_02625, A0A838ZG15)
  deamido-NAD(+) + NH4(+) + ATP = AMP + diphosphate + NAD(+) + H(+) [RHEA:21188]

Pathway: NAD(+) biosynthesis (cofactor biosynthesis) in Moheibacter lacus.
